Carbapenem biosynthesis - Caballeronia insecticola
KEGG pathway buo00332
Organism: Caballeronia insecticola (Prokaryotes > Bacteria > Betaproteobacteria > Caballeronia)
Genes are placed on KEGG's reference pathway by orthology. The organism may not use every step.
Class: Metabolism > Biosynthesis of other secondary metabolites

[Reactions]
- L-Glutamate => L-Glutamyl 5-phosphate. ATP + L-Glutamate <=> ADP + L-Glutamyl 5-phosphate (R00239, EC 2.7.2.11). Catalysed by glutamate 5-kinase: proB (BRPE64_ACDS23930).
- L-Glutamyl 5-phosphate => L-Glutamate 5-semialdehyde. L-Glutamate 5-semialdehyde + Orthophosphate + NADP+ <=> L-Glutamyl 5-phosphate + NADPH + H+ (R03313, EC 1.2.1.41). Catalysed by glutamate-5-semialdehyde dehydrogenase: proA (BRPE64_ACDS23180).
